Organism: Phyllobacterium zundukense Tri-48 RCAM 03910, genome GCF_002764115.1 (Alphaproteobacteria); 5 of 12 orthologous groups of one pathway present.

- MenH, 2-succinyl-6-hydroxy-2,4-cyclohexadiene-1-carboxylate synthase (COG0596; EC 4.2.99.20): BLM14_RS00465 (WP_099997611.1, 275 aa), BLM14_RS01850 (WP_100000982.1, 273 aa), BLM14_RS02860 (WP_100000997.1, 411 aa), BLM14_RS04455 (WP_099998277.1, 442 aa), BLM14_RS05210 (WP_099998411.1, 278 aa), BLM14_RS10190 (WP_099999257.1, 320 aa), BLM14_RS10220 (WP_099999263.1, 251 aa), BLM14_RS11240 (WP_237143334.1, 260 aa), BLM14_RS11860 (WP_100001239.1, 301 aa), BLM14_RS12760 (WP_099999701.1, 268 aa), BLM14_RS15145 (WP_100000160.1, 316 aa), BLM14_RS17605 (WP_100000575.1, 253 aa), BLM14_RS18930 (WP_100000799.1, 263 aa), BLM14_RS19305 (WP_100001530.1, 273 aa), BLM14_RS20665 (WP_100001779.1, 436 aa), BLM14_RS20675 (WP_100001781.1, 441 aa), BLM14_RS21915 (WP_100001970.1, 294 aa), BLM14_RS22030 (WP_100001990.1, 251 aa), BLM14_RS22070 (WP_207795636.1, 286 aa), BLM14_RS23635 (WP_100002318.1, 268 aa), BLM14_RS24575 (WP_100002565.1, 301 aa), BLM14_RS24585 (WP_100002568.1, 297 aa), BLM14_RS25200 (WP_100002777.1, 267 aa), BLM14_RS28505 (WP_100003435.1, 520 aa), BLM14_RS28545 (WP_100003443.1, 350 aa), BLM14_RS29810 (WP_100003693.1, 531 aa)
  5-enolpyruvoyl-6-hydroxy-2-succinyl-cyclohex-3-ene-1-carboxylate = (1R,6R)-6-hydroxy-2-succinyl-cyclohexa-2,4-diene-1-carboxylate + pyruvate
- MenE/FadK, O-succinylbenzoic acid-CoA ligase (COG0318; EC 6.2.1.26): BLM14_RS01575 (WP_099997794.1, 549 aa), BLM14_RS12135 (WP_133123947.1, 542 aa), BLM14_RS14750 (WP_100000089.1, 512 aa), BLM14_RS15785 (WP_100000272.1, 866 aa), BLM14_RS17200 (WP_237143564.1, 551 aa), BLM14_RS25565 (WP_100002883.1, 504 aa), BLM14_RS28310 (WP_100003365.1, 506 aa), BLM14_RS28815 (WP_100003484.1, 537 aa)
  2-succinylbenzoate + ATP + CoA = 2-succinylbenzoyl-CoA + AMP + diphosphate
- FadM, 1,4-dihydroxy-2-naphthoyl-CoA hydrolase (COG0824; EC 3.1.2.28): BLM14_RS01615 (WP_099997802.1, 160 aa), BLM14_RS04560 (WP_237143459.1, 585 aa), BLM14_RS08160 (WP_099998915.1, 163 aa)
  1,4-dihydroxy-2-naphthoyl-CoA + H2O = 1,4-dihydroxy-2-naphthoate + CoA + H(+)
- Add, 6-amino-6-deoxyfutalosine deaminase (COG1816; EC 3.5.4.40): BLM14_RS17265 (WP_100000520.1, 339 aa)
  6-amino-6-deoxyfutalosine + H2O + H(+) = futalosine + NH4(+)
- MtnN, Futalosine hydrolase (COG0775; EC 3.2.2.26): BLM14_RS12490 (WP_099999658.1, 502 aa), BLM14_RS13780 (WP_099999875.1, 212 aa)
  futalosine + H2O = dehypoxanthine futalosine + hypoxanthine
Not found in this genome: MenF (COG1169), MenD (COG1165), MenC (COG1441), MenB (COG0447), MenA (COG1575), MqnA (COG1427), MqnD (COG2107)

Pathway or system: Menaquinone biosynthesis.
